Vesicle trafficking > multi-pathway trafficking regulation > clathrin coated vesicle (CCV) machinery > AP-2 cargo adaptor complex > large subunit beta (AP1/2B)
Arabidopsis thaliana, MapMan bin assignment (MapMan store resource 532)

Identifier: 22.5.1.3.2
Parent bin: Vesicle trafficking > multi-pathway trafficking regulation > clathrin coated vesicle (CCV) machinery > AP-2 cargo adaptor complex

Genes assigned to this bin (2):
- AT4G11380 (Adaptin family protein)
- AT4G23460 (Adaptin family protein)
